Organism: Medicago truncatula
Source: MapMan bin assignment (PLAZA 5.0)

Group-II intron (11):
Medtr7g018630, Medtr1g115415, Medtr1g037260, Medtr2g102210, Medtr8g085910, Medtr3g449250, Medtr7g118240, Medtr0194s0020, Medtr5g090120, Medtr7g075885, Medtr3g078580

Factor (2):
Medtr7g451760, Medtr7g047560

Factor (1):
Medtr2g030540

Factor (1):
Medtr2g090885

Factor (1):
Medtr5g090170

Factor (1):
Medtr6g004480

MapMan bin: RNA processing > organelle machinery > pre-mRNA splicing > mitochondrial RNA splicing
Identifier: 16.11.4.2
Parent bin: RNA processing > organelle machinery > pre-mRNA splicing
Child terms with annotated genes: RNA processing > organelle machinery > pre-mRNA splicing > mitochondrial RNA splicing > group-II intron splicing (11); RNA processing > organelle machinery > pre-mRNA splicing > mitochondrial RNA splicing > splicing factor (RUG3) (2); RNA processing > organelle machinery > pre-mRNA splicing > mitochondrial RNA splicing > splicing factor (ABO5) (1); RNA processing > organelle machinery > pre-mRNA splicing > mitochondrial RNA splicing > splicing factor (MID1) (1); RNA processing > organelle machinery > pre-mRNA splicing > mitochondrial RNA splicing > splicing factor (MTL1) (1); RNA processing > organelle machinery > pre-mRNA splicing > mitochondrial RNA splicing > splicing factor (CFM9) (1)
